Methane metabolism in unclassified Alistipes (metagenomic species pangenome msp_0335)
Subsystem of Gut microbiome atlas model msp_0335, a genome-scale metabolic model of unclassified Alistipes (metagenomic species pangenome msp_0335). It holds 5 reactions.
The model file names no subsystems; reactions are grouped by the subsystem or pathway that their identifiers have in BiGG, VMH, KEGG or MetaCyc, so a group may be only a fragment of its pathway.

- H2O + S-Formylglutathione -> GSH + Formate + H+ in the cytosol. S-Formylglutathione hydrolase (EC 3.1.2.12), no gene assigned.
- Coenzyme F420 + H2 -> Reduced coenzyme F420 in the cytosol. Hydrogen:(acceptor) oxidoreductase (EC 1.12.98.1), no gene assigned.
- ATP + D-fructose-6-phosphate -> ADP + D-fructose-1,6-bisphosphate in the cytosol. ATP:D-fructose-6-phosphate 1-phosphotransferase (EC 2.7.1.11), no gene assigned.
- H2O + D-fructose-1,6-bisphosphate -> Phosphate + H+ + D-fructose-6-phosphate in the cytosol. D-Fructose-1,6-bisphosphate 1-phosphohydrolase (EC 3.1.3.11), no gene assigned.
- D-fructose-1,6-bisphosphate <-> Glycerone-phosphate + Glyceraldehyde3-phosphate in the cytosol. D-Fructose-1,6-bisphosphate D-glyceraldehyde-3-phosphate-lyase (EC 4.1.2.13), no gene assigned.